Organism: Anaeromyxobacter dehalogenans 2CP-1, genome GCF_000022145.1 (Myxococcota); 11 of 16 orthologous groups of one pathway present.

- RsmA, 16S rRNA A1518 and A1519 N6-dimethyltransferase RsmA/KsgA/DIM1 (COG0030; EC 2.1.1.182): A2CP1_RS19280 (WP_012527718.1, 284 aa)
  adenosine(1518)/adenosine(1519) in 16S rRNA + 4 S-adenosyl-L-methionine = N(6)-dimethyladenosine(1518)/N(6)-dimethyladenosine(1519) in 16S rRNA + 4 S-adenosyl-L-homocysteine + 4 H(+)
- RsmB, 16S rRNA C967 or C1407 C5-methylase, RsmB/RsmF family (COG0144; EC 2.1.1.176): A2CP1_RS01480 (WP_012631714.1, 437 aa), A2CP1_RS20710 (WP_015935152.1, 455 aa), A2CP1_RS21435 (WP_015935281.1, 410 aa)
  cytidine(967) in 16S rRNA + S-adenosyl-L-methionine = 5-methylcytidine(967) in 16S rRNA + S-adenosyl-L-homocysteine + H(+)
- RsmD, 16S rRNA G966 N2-methylase RsmD (COG0742; EC 2.1.1.171): A2CP1_RS11080 (WP_012633388.1, 179 aa)
  guanosine(966) in 16S rRNA + S-adenosyl-L-methionine = N(2)-methylguanosine(966) in 16S rRNA + S-adenosyl-L-homocysteine + H(+)
- RsmE, 16S rRNA U1498 N3-methylase RsmE (COG1385; EC 2.1.1.193): A2CP1_RS01330 (WP_012631688.1, 240 aa), A2CP1_RS16070 (WP_015934346.1, 247 aa)
  uridine(1498) in 16S rRNA + S-adenosyl-L-methionine = N(3)-methyluridine(1498) in 16S rRNA + S-adenosyl-L-homocysteine + H(+)
- RsmG, 16S rRNA G527 N7-methylase RsmG (COG0357; EC 2.1.1.170): A2CP1_RS22670 (WP_015935503.1, 215 aa)
  guanosine(527) in 16S rRNA + S-adenosyl-L-methionine = N(7)-methylguanosine(527) in 16S rRNA + S-adenosyl-L-homocysteine
- RmsH, 16S rRNA C1402 N4-methylase RsmH (COG0275; EC 2.1.1.199): A2CP1_RS19670 (WP_015934960.1, 310 aa)
  cytidine(1402) in 16S rRNA + S-adenosyl-L-methionine = N(4)-methylcytidine(1402) in 16S rRNA + S-adenosyl-L-homocysteine + H(+)
- RsmI, 16S rRNA C1402 (ribose-2'-O) methylase RsmI (COG0313; EC 2.1.1.198): A2CP1_RS10320 (WP_012633260.1, 292 aa)
  cytidine(1402) in 16S rRNA + S-adenosyl-L-methionine = 2'-O-methylcytidine(1402) in 16S rRNA + S-adenosyl-L-homocysteine + H(+)
- RimM, 16S rRNA maturation factor RimM (COG0806): A2CP1_RS10295 (WP_012633257.1, 164 aa)
- RsuA, 16S rRNA U516 or 23S rRNA U2605 pseudouridylate synthase RsuA (COG1187; EC 5.4.99.19): A2CP1_RS11375 (WP_012633435.1, 324 aa)
  uridine(516) in 16S rRNA = pseudouridine(516) in 16S rRNA
- YbeY, 16S rRNA maturation RNase YbeY (COG0319): A2CP1_RS14650 (WP_041450520.1, 193 aa)
- RlmE, 16S rRNA U1369 methylase RlmE/FtsJ (COG0293): A2CP1_RS05845 (WP_012632505.1, 298 aa)
Not found in this genome: RsmC (COG2813), IMP4 (COG2136), Nop10 (COG2260), Tsr3 (COG2042), GAR1 (COG3277)

Pathway or system: 16S rRNA modification.
